A KEGG organism pathway
Organism: Lysobacter helvus (Prokaryotes > Bacteria > other Gammaproteobacteria > Lysobacter)
Genes are placed on KEGG's reference pathway by orthology. The organism may not use every step.

Reaction sequence 1
1) Malonyl-[acyl-carrier protein] => Malonyl-[acp] methyl ester. S-Adenosyl-L-methionine + Malonyl-[acyl-carrier protein] <=> S-Adenosyl-L-homocysteine + Malonyl-[acp] methyl ester (R09543, EC 2.1.1.197). Catalysed by malonyl-CoA O-methyltransferase: bioC (LYSHEL_12760).
2) Malonyl-[acp] methyl ester => 3-Ketoglutaryl-[acp] methyl ester. Malonyl-[acp] methyl ester + Malonyl-[acyl-carrier protein] <=> 3-Ketoglutaryl-[acp] methyl ester + CO2 + Acyl-carrier protein (R10115, EC 2.3.1.179, 2.3.1.41). Catalysed by 3-oxoacyl-[acyl-carrier-protein] synthase I: fabF_2 (LYSHEL_11440); 3-oxoacyl-[acyl-carrier-protein] synthase II: fabF_1 (LYSHEL_02310).
3) 3-Ketoglutaryl-[acp] methyl ester => 3-Hydroxyglutaryl-[acp] methyl ester. 3-Ketoglutaryl-[acp] methyl ester + NADPH + H+ <=> 3-Hydroxyglutaryl-[acp] methyl ester + NADP+ (R10116, EC 1.1.1.100). Catalysed by 3-oxoacyl-[acyl-carrier protein] reductase: LYSHEL_29970, fabG_1 (LYSHEL_02330), fabG_3 (LYSHEL_11490).
4) 3-Hydroxyglutaryl-[acp] methyl ester => Enoylglutaryl-[acp] methyl ester. 3-Hydroxyglutaryl-[acp] methyl ester <=> Enoylglutaryl-[acp] methyl ester + H2O (R10117, EC 4.2.1.59). Catalysed by 3-hydroxyacyl-[acyl-carrier-protein] dehydratase: fabZ (LYSHEL_21250).
5) Enoylglutaryl-[acp] methyl ester => Glutaryl-[acp] methyl ester. Enoylglutaryl-[acp] methyl ester + NADPH + H+ <=> Glutaryl-[acp] methyl ester + NADP+ (R10118, EC 1.3.1.10). Catalysed by enoyl-[acyl-carrier protein] reductase I: LYSHEL_02640.
6) Glutaryl-[acp] methyl ester => 3-Ketopimeloyl-[acp] methyl ester. Glutaryl-[acp] methyl ester + Malonyl-[acyl-carrier protein] <=> 3-Ketopimeloyl-[acp] methyl ester + CO2 + Acyl-carrier protein (R10119, EC 2.3.1.179, 2.3.1.41). Catalysed by 3-oxoacyl-[acyl-carrier-protein] synthase I: fabF_2; 3-oxoacyl-[acyl-carrier-protein] synthase II: fabF_1.
7) 3-Ketopimeloyl-[acp] methyl ester => 3-Hydroxypimeloyl-[acp] methyl ester. 3-Ketopimeloyl-[acp] methyl ester + NADPH + H+ <=> 3-Hydroxypimeloyl-[acp] methyl ester + NADP+ (R10120, EC 1.1.1.100). Catalysed by 3-oxoacyl-[acyl-carrier protein] reductase: LYSHEL_29970, fabG_1, fabG_3.
8) 3-Hydroxypimeloyl-[acp] methyl ester => Enoylpimeloyl-[acp] methyl ester. 3-Hydroxypimeloyl-[acp] methyl ester <=> Enoylpimeloyl-[acp] methyl ester + H2O (R10121, EC 4.2.1.59). Catalysed by 3-hydroxyacyl-[acyl-carrier-protein] dehydratase: fabZ.
9) Enoylpimeloyl-[acp] methyl ester => Pimeloyl-[acyl-carrier protein] methyl ester. Enoylpimeloyl-[acp] methyl ester + NADPH + H+ <=> Pimeloyl-[acyl-carrier protein] methyl ester + NADP+ (R10122, EC 1.3.1.10). Catalysed by enoyl-[acyl-carrier protein] reductase I: LYSHEL_02640.
10) Pimeloyl-[acyl-carrier protein] methyl ester => Pimeloyl-[acyl-carrier protein]. Pimeloyl-[acyl-carrier protein] methyl ester + H2O <=> Pimeloyl-[acyl-carrier protein] + Methanol (R09725, EC 3.1.1.85). Catalysed by pimeloyl-[acyl-carrier protein] methyl ester esterase: bioH_1 (LYSHEL_12750).

Reaction sequence 2
1) Pimeloyl-[acyl-carrier protein] => 8-Amino-7-oxononanoate. Pimeloyl-[acyl-carrier protein] + L-Alanine <=> 8-Amino-7-oxononanoate + Acyl-carrier protein + CO2 (R10124, EC 2.3.1.47). Catalysed by 8-amino-7-oxononanoate synthase: bioF (LYSHEL_12730).
2) New starting compound: Pimeloyl-CoA => 8-Amino-7-oxononanoate. Pimeloyl-CoA + L-Alanine <=> 8-Amino-7-oxononanoate + CoA + CO2 (R03210, EC 2.3.1.47). Catalysed by 8-amino-7-oxononanoate synthase: bioF.
3) 8-Amino-7-oxononanoate => 7,8-Diaminononanoate. S-Adenosyl-L-methionine + 8-Amino-7-oxononanoate <=> S-Adenosyl-4-methylthio-2-oxobutanoate + 7,8-Diaminononanoate (R03231, EC 2.6.1.62). Catalysed by adenosylmethionine---8-amino-7-oxononanoate aminotransferase: bioA (LYSHEL_17550).
4) 7,8-Diaminononanoate => Dethiobiotin. ATP + 7,8-Diaminononanoate + CO2 <=> ADP + Orthophosphate + Dethiobiotin (R03182, EC 6.3.3.3). Catalysed by dethiobiotin synthetase: bioD (LYSHEL_16060).
5) Dethiobiotin => Biotin. Dethiobiotin + Sulfur donor + 2 S-Adenosyl-L-methionine + 2 e- + 2 H+ <=> Biotin + 2 L-Methionine + 2 5'-Deoxyadenosine (R01078, EC 2.8.1.6). Catalysed by biotin synthase: bioB (LYSHEL_12720).

Further reactions
- 8-Amino-7-(carboxyamino)nonanoate => Dethiobiotin. 8-Amino-7-(carboxyamino)nonanoate + ATP <=> Dethiobiotin + ADP + Orthophosphate (R12934, EC 6.3.3.3). Catalysed by dethiobiotin synthetase: bioD.
- Biotin => Biotinyl-5'-AMP. ATP + Biotin <=> Diphosphate + Biotinyl-5'-AMP (R01074, EC 6.3.4.15). Catalysed by BirA family transcriptional regulator, biotin operon repressor / biotin---[acetyl-CoA-carboxylase] ligase: birA (LYSHEL_09440).
- Biotinyl-5'-AMP => Holo-[carboxylase]. Biotinyl-5'-AMP + Apo-[carboxylase] <=> AMP + Holo-[carboxylase] (R05145, EC 6.3.4.15). Catalysed by BirA family transcriptional regulator, biotin operon repressor / biotin---[acetyl-CoA-carboxylase] ligase: birA.

Name of this pathway: Biotin metabolism - Lysobacter helvus
KEGG pathway lhx00780
Class: Metabolism > Metabolism of cofactors and vitamins

Modules complete in this genome
- Biotin biosynthesis, pimeloyl-ACP/CoA => biotin (M00123)
- Pimeloyl-ACP biosynthesis, BioC-BioH pathway, malonyl-ACP => pimeloyl-ACP (M00572)
